# Camk2a
Organism: Mus musculus (translated from human by orthology)
Evidence: text mining, prediction, high-throughput screens or automatic expansion of pathway diagrams; not curated as such by hand
Identifier: P11798
Protein name: Calcium/calmodulin-dependent protein kinase type II subunit alpha

Text-mined or predicted regulation:
1. Prkcb (Protein kinase C beta type) acts on Camk2a [NetworKIN; PMID 17570479]
2. Atf1 (Cyclic AMP-dependent transcription factor ATF-1) induces transcription of Camk2a [ExTRI; PMID 8663317]
3. Dlx5 (Homeobox protein DLX-5) induces transcription of Camk2a [ExTRI; PMID 19393622]
4. Egr1 (Early growth response protein 1) induces transcription of Camk2a [ExTRI, PAZAR, DoRothEA confidence D; PMID 12421350]
5. Hesx1 (Homeobox expressed in ES cells 1) induces transcription of Camk2a [ExTRI; PMID 10935538]
6. Kcnip3 induces transcription of Camk2a [ExTRI; PMID 21486818]
7. Mef2a (Myocyte-specific enhancer factor 2A) induces transcription of Camk2a [ExTRI; PMID 22578382]
8. Sp7 (Transcription factor Sp7) induces transcription of Camk2a [ExTRI; PMID 23402759]
9. Transcription factors without a cited paper, each regulates transcription of Camk2a: Cebpa, Ctcf, Esr1, Znf263 [PAZAR, DoRothEA confidence D]; Nr2f6, Prdm14 [ReMap, DoRothEA confidence D]; Rfx1 [HOCOMOCO, JASPAR, ReMap, DoRothEA confidence C]
10. Phosphorylation at Ser55 by Csnk1e [KEA; PMID 17570479]; Grk5 [PhosphoNetworks]
11. Phosphorylation at Thr286 by Plcg1 [NCI-PID; PMID 12367511]; Prkcb [KEA; PMID 17570479]
12. Phosphorylation at Ser333 by Csnk1e [KEA; PMID 17570479]; Grk5 [PhosphoNetworks]
13. Phosphorylation at Thr336 by Grk5 [PhosphoNetworks]